N(7)-methylguanine-tRNA biosynthesis in Paracidovorax konjaci

Class: tRNA modification. Proteins placed by automatic annotation (unreviewed entries).

Member: tRNA (guanine(46)-N(7))-methyltransferase (EC 2.1.1.33). Genes: trmB (SAMN04489710_104363, A0A1I1U6A9)
  guanosine(46) in tRNA + S-adenosyl-L-methionine = N(7)-methylguanosine(46) in tRNA + S-adenosyl-L-homocysteine [RHEA:42708]
